A KEGG organism pathway
Organism: Plautia stali symbiont (Prokaryotes > Bacteria > Enterobacteria > unclassified Enterobacteriaceae)
The steps and any description are KEGG's general ones. This genome's genes are matched to them by orthology.
Only part of this genome's gene assignments is listed here.

Reaction sequence 1 (genes listed for only part of it)
1) Pyruvate => (R)-2-Methylmalate. Reaction R07399.
2) (R)-2-Methylmalate <=> 2-Methylmaleate. (R)-2-Methylmalate <=> 2-Methylmaleate + H2O (R03896, EC 4.2.1.35). Catalysed by 3-isopropylmalate/(R)-2-methylmalate dehydratase large subunit: E05_01900, gcvP (E05_05530); 3-isopropylmalate/(R)-2-methylmalate dehydratase small subunit: E05_01890.
3) 2-Methylmaleate <=> D-erythro-3-Methylmalate. 2-Methylmaleate + H2O <=> D-erythro-3-Methylmalate (R03898, EC 4.2.1.35). Catalysed by 3-isopropylmalate/(R)-2-methylmalate dehydratase large subunit: E05_01900, gcvP; 3-isopropylmalate/(R)-2-methylmalate dehydratase small subunit: E05_01890.
4) D-erythro-3-Methylmalate <=> 2-Oxobutanoate. 2-Oxobutanoate + CO2 + NADH + H+ <=> D-erythro-3-Methylmalate + NAD+ (R00994, EC 1.1.1.85). Catalysed by 3-isopropylmalate dehydrogenase: E05_01910.

Further reactions
Pyruvate => (S)-2-Acetolactate. (S)-2-Acetolactate + CO2 <=> 2 Pyruvate (R00226, EC 2.2.1.6). Catalysed by acetolactate synthase I/II/III large subunit: E05_01930, E05_40220; acetolactate synthase I/III small subunit: ilvH (E05_01940); acetolactate synthase II small subunit: E05_40210.
(S)-2-Acetolactate => (R)-Acetoin. (S)-2-Acetolactate <=> (R)-Acetoin + CO2 (R02948, EC 4.1.1.5). Catalysed by acetolactate decarboxylase: E05_01600.
Itaconate <=> Itaconyl-CoA. ATP + Itaconate + CoA <=> ADP + Orthophosphate + Itaconyl-CoA (R02404, EC 6.2.1.5). Catalysed by succinyl-CoA synthetase alpha subunit: sucD (E05_08220); succinyl-CoA synthetase beta subunit: sucC (E05_08210).

The pathway described above: C5-Branched dibasic acid metabolism - Plautia stali symbiont
KEGG pathway psts00660
Class: Metabolism > Carbohydrate metabolism
